EMBL GEMs Nocardiopsis trehalosi NBRC 14201: Inorganic Ion Transport and Metabolism
Organism: Nocardiopsis trehalosi NBRC 14201
31 reactions and 22 genes.
The model file names no subsystems; reactions are grouped by the subsystem or pathway that their identifiers have in BiGG, VMH, KEGG or MetaCyc, so a group may be only a fragment of its pathway.

1. Chloride transport out via proton antiport (2:1) (periplasm)
   H+ [cytosol] + 2 Chloride [periplasm] => 2 Chloride [cytosol] + H+ [periplasm]

2. Cobalt (Co+2) transport out via proton antiport (periplasm)
   Co2+ [cytosol] + H+ [periplasm] => H+ [cytosol] + Co2+ [periplasm]
   Genes: WP_067970209.1 or WP_067970653.1

3. Cuprous Oxidase (Cu+1), EC 1.16.3
   4 Cu+ + 4 H+ + O2 => 4 Cu2+ + 2 H2O  (periplasm)
   Genes: WP_084469083.1

4. Glycosyl transferase
   Enterochelin + UDPglucose => H+ + UDP + Enterobactin monoglycosylated  (cytosol)
   Genes: WP_067974856.1 or WP_067976087.1

5. Glycosyl transferase
   UDPglucose + Enterobactin monoglycosylated => H+ + UDP + Salmochelin-S4  (cytosol)
   Genes: WP_067974856.1 or WP_067976087.1

6. FMNH2-dependent monooxygenase, EC 1.14.14.5
   Reduced FMN + Isethionic acid + O2 => FMN + Glycolaldehyde + H+ + H2O + Sulfite  (cytosol)
   Genes: WP_067969530.1

7. FMNH2-dependent monooxygenase (methanesulfonate), EC 1.14.14.5
   Reduced FMN + Methanesulfonate + O2 => Formaldehyde + FMN + H+ + H2O + Sulfite  (cytosol)
   Genes: WP_067969530.1

8. FMNH2-dependent monooxygenase (ethanesulfonate)
   Ethanesulfonate + Reduced FMN + O2 => Acetaldehyde + FMN + H+ + H2O + Sulfite  (cytosol)
   Genes: WP_067969530.1

9. FMNH2-dependent monooxygenase (butanesulfonate), EC 1.14.14.5
   Butanesulfonate + Reduced FMN + O2 => Butanal + FMN + H+ + H2O + Sulfite  (cytosol)
   Genes: WP_067969530.1

10. FMNH2-dependent monooxygenase (sulfoacetate)
   Reduced FMN + O2 + Sulfoacetate => FMN + Glyoxylate + H+ + H2O + Sulfite  (cytosol)
   Genes: WP_067969530.1

11. Enterochelin transport (secretion periplasm)
   Enterochelin [periplasm] + H+ [periplasm] => H+ [cytosol] + Enterochelin [extracellular space]
   Genes: WP_067965377.1

12. Potassium transport out via proton antiport (periplasm)
   Potassium [cytosol] + H+ [periplasm] => H+ [cytosol] + Potassium [periplasm]
   Genes: WP_067964492.1 or WP_084468658.1 or WP_084469185.1

13. Magnesium (Mg+2) ABC transporter (ubtake, periplasm), EC 3.6.3.2
   ATP [cytosol] + H2O [cytosol] + Magnesium [periplasm] => ADP [cytosol] + H+ [cytosol] + Magnesium [cytosol] + Phosphate [cytosol]
   Genes: WP_067973683.1 or WP_067974306.1 or WP_067974389.1

14. Sodium proton antiporter (H:NA is 2) (periplasm)
   Sodium [cytosol] + 2 H+ [periplasm] => 2 H+ [cytosol] + Sodium [periplasm]
   Genes: WP_084469034.1

15. Sodium transport out via proton antiport (cytoplasm to periplasm)
   Sodium [cytosol] + H+ [periplasm] => H+ [cytosol] + Sodium [periplasm]
   Genes: WP_084468658.1 or WP_084469185.1 or WP_084469256.1

16. Ammonia reversible transport (periplasm)
   Ammonium [periplasm] <=> Ammonium [cytosol]
   Genes: none (spontaneous)

17. Nickle (Ni+2) transport out via proton antiport (periplasm)
   Nickel [cytosol] + H+ [periplasm] => H+ [cytosol] + Nickel [periplasm]
   Genes: WP_067970209.1 or WP_067970653.1

18. O2 transport via diffusion (periplasm)
   O2 [periplasm] <=> O2 [cytosol]
   Genes: none (spontaneous)

19. Phosphate reversible transport via symport (periplasm)
   H+ [periplasm] + Phosphate [periplasm] <=> H+ [cytosol] + Phosphate [cytosol]
   Genes: WP_067965391.1

20. Salmochelin S4 transport secretion periplasm
   H+ [periplasm] + Salmochelin-S4 [periplasm] => H+ [cytosol] + Salmochelin-S4 [extracellular space]

21. Sulfate transport in via proton symport (periplasm to cytoplasm)
   H+ [periplasm] + Sulfate [periplasm] => H+ [cytosol] + Sulfate [cytosol]

22. Cadmium (Cd+2) transport out via proton antiport (periplasm)
   Cadmium [cytosol] + H+ [periplasm] => H+ [cytosol] + Cadmium [periplasm]
   Genes: WP_067970209.1 or WP_067970653.1

23. Cadmium (+2) transport in via permease (no H+)
   Cadmium [periplasm] => Cadmium [cytosol]

24. Iron (II) transport via ABC system (periplasm)
   ATP [cytosol] + H2O [cytosol] + Fe2+ [periplasm] => ADP [cytosol] + Fe2+ [cytosol] + H+ [cytosol] + Phosphate [cytosol]
   Genes: WP_067965632.1 or WP_084468927.1

25. Iron (Fe+2) transport out via proton antiport (periplasm)
   Fe2+ [cytosol] + H+ [periplasm] => H+ [cytosol] + Fe2+ [periplasm]
   Genes: WP_067970209.1

26. Iron (II) transport in via proton symport (periplasm)
   Fe2+ [periplasm] + H+ [periplasm] => Fe2+ [cytosol] + H+ [cytosol]
   Genes: WP_067964743.1

27. Ferroxidase, EC 1.16.3.1
   4 Fe2+ + 4 H+ + O2 => 4 Fe3+ + 2 H2O  (periplasm)
   Genes: WP_084469083.1

28. Manganese (Mn+2) transport out via proton antiport (periplasm)
   Mn2+ [cytosol] + H+ [periplasm] => H+ [cytosol] + Mn2+ [periplasm]
   Genes: WP_067970209.1 or WP_067970653.1

29. Manganese Mn2 transport via ABC system periplasm, EC 3.6.3.35
   ATP [cytosol] + H2O [cytosol] + Mn2+ [periplasm] => ADP [cytosol] + H+ [cytosol] + Mn2+ [cytosol] + Phosphate [cytosol]
   Genes: WP_067970665.1 and WP_067973401.1 and WP_067973419.1

30. Zinc (Zn+2) transport out via proton antiport (periplasm)
   Zinc [cytosol] + H+ [periplasm] => H+ [cytosol] + Zinc [periplasm]
   Genes: WP_067970209.1 or WP_067970653.1

31. Zinc (Zn+2) transport via ABC system (periplasm), EC 3.6.3.5
   ATP [cytosol] + H2O [cytosol] + Zinc [periplasm] => ADP [cytosol] + H+ [cytosol] + Phosphate [cytosol] + Zinc [cytosol]
   Genes: WP_067970665.1 and WP_067973401.1 and WP_067973419.1

Genes: WP_067970209.1, WP_067970653.1, WP_084469083.1, WP_067974856.1, WP_067976087.1, WP_067969530.1, WP_067965632.1, WP_084468927.1, WP_067964743.1, WP_067965377.1, WP_067964492.1, WP_084468658.1, WP_084469185.1, WP_067973683.1, WP_067974306.1, WP_067974389.1, WP_067970665.1, WP_067973401.1, WP_067973419.1, WP_084469034.1, WP_084469256.1, WP_067965391.1